RNA processing > messenger ribonucleoparticle (mRNP) export
Malus domestica, MapMan bin assignment (PLAZA 5.0)

Identifier: 16.10
Parent bin: RNA processing
Child terms with annotated genes: RNA processing > messenger ribonucleoparticle (mRNP) export > TREX/THO mRNP trafficking complex (34); RNA processing > messenger ribonucleoparticle (mRNP) export > TREX-2 mRNP trafficking complex (13); RNA processing > messenger ribonucleoparticle (mRNP) export > mRNP remodeling (5)

RNA processing > messenger ribonucleoparticle (mRNP) export > TREX/THO mRNP trafficking complex (34):
- MD00G1022900
- MD00G1089400
- MD00G1095600
- MD00G1107100
- MD00G1125800
- MD00G1174300
- MD02G1082800
- MD03G1040700
- MD03G1070600
- MD03G1097200
- MD04G1111200
- MD05G1022700
- MD05G1023000
- MD05G1314000
- MD06G1108200
- MD06G1108300
- MD07G1194100
- MD08G1099200
- MD08G1099300
- MD08G1099500
- MD08G1154600
- MD09G1258800
- MD09G1263100
- MD10G1023900
- MD11G1042100
- MD11G1074600
- MD11G1143800
- MD12G1129600
- MD14G1003800
- MD15G1081700
- MD15G1124400
- MD15G1210900
- MD16G1008200
- MD17G1258100

RNA processing > messenger ribonucleoparticle (mRNP) export > TREX-2 mRNP trafficking complex (13):
- MD13G1178300
- MD07G1184700
- MD13G1178600
- MD01G1117300
- MD15G1206300
- MD15G1283300
- MD16G1179800
- MD02G1077700
- MD14G1183200
- MD02G1270900
- MD09G1035600
- MD06G1177000
- MD02G1171500

RNA processing > messenger ribonucleoparticle (mRNP) export > mRNP remodeling (5):
MD05G1151500, MD14G1096800, MD13G1104500, MD11G1001000, MD12G1102600
